Mical1
Organism: Mus musculus (translated from human by orthology)
Evidence: text mining, prediction, high-throughput screens or automatic expansion of pathway diagrams; not curated as such by hand
Identifier: Q8VDP3
Protein name: [F-actin]-monooxygenase MICAL1

Text-mined or predicted regulation:
1. Sox14 (Transcription factor SOX-14) induces transcription of Mical1 [GEREDB; PMID 19881505]
2. Transcription factors without a cited paper, each regulates transcription of Mical1: Ctcf, E2f4, Ets1, Foxa1, Gata3, Hnf4a, Mitf, Tfap2c, Vdr [PAZAR, DoRothEA confidence D]; Egr1 [HOCOMOCO, PAZAR, DoRothEA confidence C]; Mynn [ReMap, DoRothEA confidence D]; Pax5 [ENCODE-proximal]; Spi1 [ARACNe-GTEx, PAZAR, DoRothEA confidence D]